# Phosphonate and phosphinate metabolism - Tuwongella immobilis
KEGG pathway tim00440
Organism: Tuwongella immobilis (Prokaryotes > Bacteria > Planctomycetota > Tuwongella)
Derived from the reference map by orthology, which does not show that the pathway is active here.
Only part of this genome's gene assignments is listed here.
Class: Metabolism > Metabolism of other amino acids

## Reactions
  Phosphonoacetaldehyde => Acetaldehyde. Phosphonoacetaldehyde + H2O <=> Acetaldehyde + Orthophosphate (R00747, EC 3.11.1.1). Catalysed by phosphonoacetaldehyde hydrolase: GMBLW1_29430.
  alpha-D-Ribose 1,2-cyclic phosphate 5-phosphate => D-Ribose 1,5-bisphosphate. alpha-D-Ribose 1,2-cyclic phosphate 5-phosphate + H2O <=> D-Ribose 1,5-bisphosphate (R10205, EC 3.1.4.55). Catalysed by phosphoribosyl 1,2-cyclic phosphate phosphodiesterase: GMBLW1_34770.
